Organism: Climacteris rufus. Proteins placed by automatic annotation (unreviewed entries).

Member: glycogen(starch) synthase (EC 2.4.1.11). Genes: Gys2 (CLIRUF_R12281, A0A7K6RA64)
  [(1->4)-alpha-D-glucosyl](n) + UDP-alpha-D-glucose = [(1->4)-alpha-D-glucosyl](n+1) + UDP + H(+) [RHEA:18549]
Member: UTP--glucose-1-phosphate uridylyltransferase (EC 2.7.7.9). Genes: Ugp2 (CLIRUF_R14345, A0A7K6Q953)
  alpha-D-glucose 1-phosphate + UTP + H(+) = UDP-alpha-D-glucose + diphosphate [RHEA:19889]

Pathway: glycogen biosynthesis (glycan biosynthesis) in Climacteris rufus.
